Organism: Leeuwenhoekiella aequorea. Proteins placed by automatic annotation (unreviewed entries).

Sub-pathway: 2-oxobutanoate from L-threonine
Step 1 of 1: threonine ammonia-lyase (EC 4.3.1.19). Genes: ilvA (DSM00_2830, A0A4Q0P3V4)
  L-threonine = 2-oxobutanoate + NH4(+) [RHEA:22108]

Sub-pathway: L-isoleucine from 2-oxobutanoate
Step 1 of 4: acetolactate synthase (EC 2.2.1.6). Genes: DSM00_2832 (A0A4Q0P3U3), DSM00_2833 (A0A4Q0P537)
  2 pyruvate + H(+) = (2S)-2-acetolactate + CO2 [RHEA:25249]
Step 2 of 4: ketol-acid reductoisomerase (NADP(+)) (EC 1.1.1.86); ketol-acid reductoisomerase [NAD(P)(+)] (EC 1.1.1.383). Genes: ilvC (DSM00_2831, A0A4Q0P2L1)
  (2R)-2,3-dihydroxy-3-methylbutanoate + NADP(+) = (2S)-2-acetolactate + NADPH + H(+) [RHEA:22068]
  (2R,3R)-2,3-dihydroxy-3-methylpentanoate + NADP(+) = (S)-2-ethyl-2-hydroxy-3-oxobutanoate + NADPH + H(+) [RHEA:13493]
Step 3 of 4: dihydroxy-acid dehydratase (EC 4.2.1.9). Genes: ilvD (DSM00_2834, A0A4Q0P2F6)
  (2R,3R)-2,3-dihydroxy-3-methylpentanoate = (S)-3-methyl-2-oxopentanoate + H2O [RHEA:27694]
  (2R)-2,3-dihydroxy-3-methylbutanoate = 3-methyl-2-oxobutanoate + H2O [RHEA:24809]
Step 4 of 4: branched-chain-amino-acid transaminase (EC 2.6.1.42). Genes: DSM00_673 (A0A4Q0PDH1)
  L-leucine + 2-oxoglutarate = 4-methyl-2-oxopentanoate + L-glutamate [RHEA:18321]
  L-isoleucine + 2-oxoglutarate = (S)-3-methyl-2-oxopentanoate + L-glutamate [RHEA:24801]
  L-valine + 2-oxoglutarate = 3-methyl-2-oxobutanoate + L-glutamate [RHEA:24813]

Pathway: L-isoleucine biosynthesis (amino-acid biosynthesis) in Leeuwenhoekiella aequorea.
